1,2-propanediol degradation in Desulforamulus ferrireducens

Class: Polyol metabolism. Proteins placed by automatic annotation (unreviewed entries).

Member: phosphate propanoyltransferase (EC 2.3.1.222). Genes: B0537_00240 (A0A1S6ISD9), B0537_10490 (A0A1S6IXI4)
  propanoyl-CoA + phosphate = propanoyl phosphate + CoA [RHEA:28046]
